A KEGG organism pathway
Organism: Pseudomonas putida DOT-T1E (Prokaryotes > Bacteria > other Gammaproteobacteria > Pseudomonas)
Projected from a reference pathway through KEGG orthologs, so not all of it need apply to this organism.

[Reaction sequence 1 (genes listed for only part of it)]
(1) Tetrahydrofolate <=> 5,10-Methylenetetrahydrofolate. 5,10-Methylenetetrahydrofolate + Glycine + H2O <=> Tetrahydrofolate + L-Serine (R00945, EC 2.1.2.1). Catalysed by glycine hydroxymethyltransferase: glyA (T1E_0766), glyA-1 (T1E_3549), T1E_5528.
(2) 5,10-Methylenetetrahydrofolate <=> 5,10-Methenyltetrahydrofolate. 5,10-Methylenetetrahydrofolate + NADP+ <=> 5,10-Methenyltetrahydrofolate + NADPH (R01220, EC 1.5.1.5). Catalysed by methylenetetrahydrofolate dehydrogenase (NADP+) / methenyltetrahydrofolate cyclohydrolase: folD_1 (T1E_2047), follD_2 (T1E_5385).
(3) 5,10-Methenyltetrahydrofolate <=> 10-Formyltetrahydrofolate. 5,10-Methenyltetrahydrofolate + H2O <=> 10-Formyltetrahydrofolate + H+ (R01655, EC 3.5.4.9). Catalysed by methylenetetrahydrofolate dehydrogenase (NADP+) / methenyltetrahydrofolate cyclohydrolase: folD_1, follD_2.
(4) 10-Formyltetrahydrofolate <=> Tetrahydrofolate. Reaction R00943. No gene is listed for this step.

[Further reactions]
- 5-Methyltetrahydrofolate <=> Tetrahydrofolate. 5-Methyltetrahydrofolate + L-Homocysteine <=> Tetrahydrofolate + L-Methionine (R00946, EC 2.1.1.13). Catalysed by 5-methyltetrahydrofolate--homocysteine methyltransferase: metH (T1E_5305).
- Tetrahydrofolate <=> 5,10-Methylenetetrahydrofolate. [Protein]-S8-aminomethyldihydrolipoyllysine + Tetrahydrofolate <=> Dihydrolipoylprotein + 5,10-Methylenetetrahydrofolate + Ammonia (R04125, EC 2.1.2.10). Catalysed by glycine cleavage system T protein (aminomethyltransferase): T1E_4433, gcvT (T1E_1962).
- 5,10-Methylenetetrahydrofolate <=> Dihydrofolate. dUMP + 5,10-Methylenetetrahydrofolate <=> Dihydrofolate + dTMP (R02101, EC 2.1.1.45). Catalysed by thymidylate synthase: thyA (T1E_4487).
- Dihydrofolate <=> Tetrahydrofolate. Tetrahydrofolate + NAD+ <=> Dihydrofolate + NADH + H+ (R00936, EC 1.5.1.3). Catalysed by dihydrofolate reductase: T1E_5118; dihydromonapterin reductase / dihydrofolate reductase: ydgB (T1E_1546).
- Dihydrofolate <=> Tetrahydrofolate. Tetrahydrofolate + NADP+ <=> Dihydrofolate + NADPH + H+ (R00939, EC 1.5.1.3). Catalysed by dihydrofolate reductase: T1E_5118; dihydromonapterin reductase / dihydrofolate reductase: ydgB.
- 5,10-Methylenetetrahydrofolate => 5-Methyltetrahydrofolate. 5-Methyltetrahydrofolate + NAD+ <=> 5,10-Methylenetetrahydrofolate + NADH + H+ (R07168, EC 1.5.1.54). Catalysed by methylenetetrahydrofolate reductase (NADH): metF (T1E_1132).
- 5,10-Methenyltetrahydrofolate => Folinic acid. Folinic acid <=> 5,10-Methenyltetrahydrofolate + H2O (R02300, EC 2.1.2.10). Catalysed by glycine cleavage system T protein (aminomethyltransferase): T1E_4433, gcvT.
- Folinic acid => 5,10-Methenyltetrahydrofolate. ATP + Folinic acid + H+ <=> ADP + Orthophosphate + 5,10-Methenyltetrahydrofolate (R02301, EC 6.3.3.2). Catalysed by 5-formyltetrahydrofolate cyclo-ligase: T1E_4423.
- 5,10-Methenyltetrahydrofolate => Tetrahydrofolate. 5'-Phosphoribosylglycinamide + 5,10-Methenyltetrahydrofolate + H2O <=> 5'-Phosphoribosyl-N-formylglycinamide + Tetrahydrofolate (R04326, EC 2.1.2.2). Catalysed by phosphoribosylglycinamide formyltransferase 1: purN (T1E_3657).
- 10-Formyltetrahydrofolate => Tetrahydrofolate. 10-Formyltetrahydrofolate + H2O <=> Formate + Tetrahydrofolate (R00944, EC 3.5.1.10). Catalysed by formyltetrahydrofolate deformylase: purU (T1E_0221), T1E_2048, T1E_3544.
- 10-Formyltetrahydrofolate => Tetrahydrofolate. L-Methionyl-tRNA + 10-Formyltetrahydrofolate <=> Tetrahydrofolate + N-Formylmethionyl-tRNA (R03940, EC 2.1.2.9). Catalysed by methionyl-tRNA formyltransferase: fmt (T1E_0893).
- 10-Formyltetrahydrofolate <=> Tetrahydrofolate. 10-Formyltetrahydrofolate + 5'-Phosphoribosylglycinamide <=> Tetrahydrofolate + 5'-Phosphoribosyl-N-formylglycinamide (R04325, EC 2.1.2.2). Catalysed by phosphoribosylglycinamide formyltransferase 1: purN.
- 10-Formyltetrahydrofolate <=> Tetrahydrofolate. 10-Formyltetrahydrofolate + 1-(5'-Phosphoribosyl)-5-amino-4-imidazolecarboxamide <=> Tetrahydrofolate + 1-(5'-Phosphoribosyl)-5-formamido-4-imidazolecarboxamide (R04560, EC 2.1.2.3). Catalysed by phosphoribosylaminoimidazolecarboxamide formyltransferase / IMP cyclohydrolase: purH (T1E_3700).
- Folate => Tetrahydrofolate. Tetrahydrofolate + 2 NAD+ <=> Folate + 2 NADH + 2 H+ (R00937, EC 1.5.1.3). Catalysed by dihydrofolate reductase: T1E_5118.
- Folate => Tetrahydrofolate. Tetrahydrofolate + 2 NADP+ <=> Folate + 2 NADPH + 2 H+ (R00940, EC 1.5.1.3). Catalysed by dihydrofolate reductase: T1E_5118.
- Folate <=> Dihydrofolate. Dihydrofolate + NAD+ <=> Folate + NADH + H+ (R02235, EC 1.5.1.3). Catalysed by dihydrofolate reductase: T1E_5118.
- Folate <=> Dihydrofolate. Dihydrofolate + NADP+ <=> Folate + NADPH + H+ (R02236, EC 1.5.1.3). Catalysed by dihydrofolate reductase: T1E_5118.

Name of this pathway: One carbon pool by folate - Pseudomonas putida DOT-T1E
KEGG pathway ppx00670
Class: Metabolism > Metabolism of cofactors and vitamins

[Modules complete in this genome]
- Betaine biosynthesis, choline => betaine (M00555)
- Glycine cleavage system (M00621)
